# Quorum sensing - Sideroxydans lithotrophicus
KEGG pathway slt02024
Organism: Sideroxydans lithotrophicus (Prokaryotes > Bacteria > Betaproteobacteria > Sideroxydans)
The steps and any description are KEGG's general ones. This genome's genes are matched to them by orthology.
Class: Cellular Processes > Cellular community - prokaryotes

## Interactions and regulation (reference wiring, genes placed by orthology)
- Key: -> activation, -| inhibition, => induced expression, =| repressed expression, --- binding, -+- dissociation, ..> indirect effect, -/- lost interaction, ... state change.
- Slit_1859 [ACSL] is linked to Slit_1289 [rpfC] via cis-11-Methyl-2-dodecenoic acid
- Slit_1289 [rpfC] -> Slit_1290 [rpfG] (phosphorylation)
- Slit_1288 [rpfF] is linked to Slit_1289 [rpfC] via cis-11-Methyl-2-dodecenoic acid

## Genes
- Slit_1420: RNA chaperone Hfq [K03666]
- Slit_0278: anthranilate synthase component I [K01657; EC 4.1.3.27]
- Slit_0277: glutamine amidotransferase of anthranilate synthase [K01658; EC 4.1.3.27]
- Slit_0540: flagellar transcriptional activator [K02403]
- Slit_0541: flagellar transcriptional activator FlhC [K02402]
- Slit_2389: two component transcriptional regulator, winged helix family [K07667]
- Slit_1665: extracellular solute-binding protein family 1 [K02055]
- Slit_1581: Extracellular ligand-binding receptor [K01999]
- Slit_2692: Extracellular ligand-binding receptor [K01999]
- Slit_1580: inner-membrane translocator [K01997]
- Slit_2691: inner-membrane translocator [K01997]
- Slit_1579: ABC transporter related protein [K01995]
- Slit_2690: inner-membrane translocator [K01998]
- Slit_2689: ABC transporter related protein [K01995]
- Slit_2687: ABC transporter related protein [K01996]
- Slit_1288: Enoyl-CoA hydratase/isomerase [K13816]
- Slit_1859: AMP-dependent synthetase and ligase [K01897; EC 6.2.1.3]
- Slit_1289: multi-sensor hybrid histidine kinase [K10715; EC 2.7.13.3]
- Slit_1290: response regulator receiver modulated metal dependent phosphohydrolase [K13815]
- Slit_0465: putative transcriptional regulator, Crp/Fnr family [K10914]
- Slit_1432: putative transcriptional regulator, Crp/Fnr family [K10914]
- Slit_0652: riboflavin biosynthesis protein RibD [K11752; EC 3.5.4.26, 1.1.1.193]
- Slit_2000: RND efflux system, outer membrane lipoprotein, NodT family [K18139]
- Slit_1983: binding-protein-dependent transport systems inner membrane component [K02033]
- Slit_1982: binding-protein-dependent transport systems inner membrane component [K02034]
- Slit_1981: oligopeptide/dipeptide ABC transporter, ATPase subunit [K02031, K02032]
- Slit_2994: membrane protein insertase, YidC/Oxa1 family domain containing protein [K03217]
- Slit_0754: preprotein translocase, SecE subunit [K03073]
- Slit_1069: preprotein translocase, SecG subunit [K03075]
- Slit_0787: preprotein translocase, SecY subunit [K03076]
- Slit_0960: preprotein translocase, YajC subunit [K03210]
- Slit_2708: preprotein translocase, SecA subunit [K03070; EC 7.4.2.8]
- Slit_2369: signal recognition particle-docking protein FtsY [K03110]
- Slit_2612: protein-export protein SecB [K03071]
- Slit_2741: signal recognition particle protein [K03106; EC 3.6.5.4]
